Organism: Arabidopsis thaliana
Source: MapMan bin assignment (Mercator4 X4, Ensembl Plants 39)

NILR receptor kinase (1):
- AT1G74360 (Leucine-rich repeat protein kinase family protein)

MapMan bin: External stimuli response > biotic stress > pathogen-associated molecular pattern (PAMP) > PTI (pattern-triggered immunity) network > nematode elicitor response
Identifier: 26.6.1.1.3
Parent bin: External stimuli response > biotic stress > pathogen-associated molecular pattern (PAMP) > PTI (pattern-triggered immunity) network
Child terms with annotated genes: External stimuli response > biotic stress > pathogen-associated molecular pattern (PAMP) > PTI (pattern-triggered immunity) network > nematode elicitor response > NILR receptor kinase (1)
